MapMan bin: RNA processing > organelle machinery > pre-mRNA splicing > plastidial RNA splicing > group-II intron splicing > splicing factor (PBF2)
Species: Durio zibethinus
Database: MapMan bin assignment (PLAZA 5.0)
Identifier: 16.11.4.1.1.12
Parent bin: RNA processing > organelle machinery > pre-mRNA splicing > plastidial RNA splicing > group-II intron splicing

Genes assigned to this bin (1):
- Duzib168G0358
